Organism: Prunus persica. Proteins placed by automatic annotation (unreviewed entries).

Member: UDP-glucose 4-epimerase (EC 5.1.3.2). Genes: PRUPE_5G093300 (M5WML6), PRUPE_5G121200 (M5WMM1)
  UDP-alpha-D-glucose = UDP-alpha-D-galactose [RHEA:22168]
Other members. Genes: UGE (M4QCD5), PRUPE_3G187800 (M5XC38)

Pathway: galactose metabolism (carbohydrate metabolism) in Prunus persica.
